Cell cycle organisation > mitosis and meiosis > metaphase to anaphase transition > Anaphase-Promoting Complex/Cyclosome (APC/C)-dependent ubiquitination > APC/C E3 ubiquitin protein ligase complex
Zostera marina, MapMan bin assignment (PLAZA 5.0)

Identifier: 13.3.3.1.1
Parent bin: Cell cycle organisation > mitosis and meiosis > metaphase to anaphase transition > Anaphase-Promoting Complex/Cyclosome (APC/C)-dependent ubiquitination
Child terms with annotated genes: Cell cycle organisation > mitosis and meiosis > metaphase to anaphase transition > Anaphase-Promoting Complex/Cyclosome (APC/C)-dependent ubiquitination > APC/C E3 ubiquitin protein ligase complex > platform subcomplex (3); Cell cycle organisation > mitosis and meiosis > metaphase to anaphase transition > Anaphase-Promoting Complex/Cyclosome (APC/C)-dependent ubiquitination > APC/C E3 ubiquitin protein ligase complex > arc lamp subcomplex (4); Cell cycle organisation > mitosis and meiosis > metaphase to anaphase transition > Anaphase-Promoting Complex/Cyclosome (APC/C)-dependent ubiquitination > APC/C E3 ubiquitin protein ligase complex > catalytic core subcomplex (3)

Cell cycle organisation > mitosis and meiosis > metaphase to anaphase transition > Anaphase-Promoting Complex/Cyclosome (APC/C)-dependent ubiquitination > APC/C E3 ubiquitin protein ligase complex > platform subcomplex (3):
Zosma03g19410 Zosma04g25610 Zosma05g19770

Cell cycle organisation > mitosis and meiosis > metaphase to anaphase transition > Anaphase-Promoting Complex/Cyclosome (APC/C)-dependent ubiquitination > APC/C E3 ubiquitin protein ligase complex > arc lamp subcomplex (4):
- Zosma01g07690
- Zosma02g25840
- Zosma03g07250
- Zosma05g07140

Cell cycle organisation > mitosis and meiosis > metaphase to anaphase transition > Anaphase-Promoting Complex/Cyclosome (APC/C)-dependent ubiquitination > APC/C E3 ubiquitin protein ligase complex > catalytic core subcomplex (3):
Zosma05g21550 Zosma03g21460 Zosma06g22380
